Organism: endosymbiont of unidentified scaly snail isolate Monju, genome GCF_000801295.1 (Gammaproteobacteria); 6 of 6 orthologous groups of one pathway present.

- GdhA, Glutamate dehydrogenase (COG0334; EC 1.4.1.2;EC 1.4.1.4): EBS_RS00605 (WP_052199163.1, 359 aa), EBS_RS14130 (WP_231892888.1, 87 aa)
- GlnA, Glutamine synthetase (COG0174; EC 6.3.1.2): EBS_RS00110 (WP_043106739.1, 469 aa)
- GltB1, Glutamate synthase domain 1 (COG0067; EC 1.4.1.13): EBS_RS12285 (WP_043108936.1, 1541 aa)
- GltB2, Glutamate synthase domain 2 (COG0069; EC 1.4.1.13): EBS_RS02465 (WP_043107149.1, 502 aa), EBS_RS12285 (WP_043108936.1, 1541 aa)
- GltB3, Glutamate synthase domain 3 (COG0070; EC 1.4.1.13): EBS_RS12285 (WP_043108936.1, 1541 aa)
- GltD, NADPH-dependent glutamate synthase small chain (COG0493; EC 1.4.1.13): EBS_RS09240 (WP_043108390.1, 651 aa), EBS_RS12280 (WP_043108935.1, 484 aa)

Pathway or system: Glutamine biosynthesis.
